Organism: Photobacterium aquimaris. Proteins placed by automatic annotation (unreviewed entries).

Sub-pathway: D-ribose 5-phosphate from beta-D-ribopyranose
Step 1 of 2: D-ribose pyranase (EC 5.4.99.62). Genes: rbsD (PAQU9191_01807, A0A1Y6KWR8)
  beta-D-ribopyranose = beta-D-ribofuranose [RHEA:25432]
Step 2 of 2: ribokinase (EC 2.7.1.15). Genes: rbsK (PAQU9191_01804, A0A1Y6L1Q7)
  D-ribose + ATP = D-ribose 5-phosphate + ADP + H(+) [RHEA:13697]

Pathway: D-ribose degradation (carbohydrate metabolism) in Photobacterium aquimaris.
